Pathway: Folate transport and metabolism - Pyricularia pennisetigena
KEGG pathway ppei04981
Organism: Pyricularia pennisetigena (Eukaryotes > Fungi > Ascomycetes > Sordariomycetes)
Genes are placed on KEGG's reference pathway by orthology. The organism may not use every step.
Class: Organismal Systems > Digestive system

Genes:
* PpBr36_00965: hypothetical protein [K01934; EC 6.3.3.2]
* PpBr36_08126: hypothetical protein [K00288; EC 1.5.1.5, 3.5.4.9, 6.3.4.3]
* PpBr36_01245: hypothetical protein [K25004; EC 1.5.1.53]
* PpBr36_01602: hypothetical protein [K25004; EC 1.5.1.53]
* PpBr36_01188: hypothetical protein [K05665; EC 7.6.2.3]
* PpBr36_00595: hypothetical protein [K05681]
* PpBr36_01081: hypothetical protein [K05681]
* PpBr36_00697: hypothetical protein [K01930; EC 6.3.2.17]
* PpBr36_00699: hypothetical protein [K01930; EC 6.3.2.17]
* PpBr36_00910: hypothetical protein [K01930; EC 6.3.2.17]
* PpBr36_11256: uncharacterized protein [K01930; EC 6.3.2.17]
* PpBr36_00487: hypothetical protein [K00287; EC 1.5.1.3]
* PpBr36_05422: hypothetical protein [K00600; EC 2.1.2.1]
* PpBr36_08219: hypothetical protein [K00600; EC 2.1.2.1]
* PpBr36_00243: hypothetical protein [K00560; EC 2.1.1.45]
* PpBr36_04707: hypothetical protein [K00547; EC 2.1.1.10]
